Oxidative phosphorylation in Gordonia asplenii

Class: Energy metabolism. Proteins placed by automatic annotation (unreviewed entries).

Member: cytochrome-c oxidase (EC 7.1.1.9). Genes: ctaD (HH308_12200, A0A848L006)
  4 Fe(II)-[cytochrome c] + O2 + 8 H(+)(in) = 4 Fe(III)-[cytochrome c] + 2 H2O + 4 H(+)(out) [RHEA:11436]
